Organism: Solanum lycopersicum
Source: MapMan bin assignment (PLAZA 5.0)

Genes assigned to this bin (1):
- Solyc01g096390.4

MapMan bin: RNA biosynthesis > DNA-dependent RNA polymerase (Pol) complexes > Pol V catalytic components > subunit 1
Identifier: 15.1.5.1
Parent bin: RNA biosynthesis > DNA-dependent RNA polymerase (Pol) complexes > Pol V catalytic components
